D-ribose degradation in Celeribacter halophilus

Class: Carbohydrate metabolism. Proteins placed by automatic annotation (unreviewed entries).

Sub-pathway: D-ribose 5-phosphate from beta-D-ribopyranose
Step 2 of 2: ribokinase (EC 2.7.1.15). Genes: rbsK (SAMN04488138_1096, A0A1I3TN08)
  D-ribose + ATP = D-ribose 5-phosphate + ADP + H(+) [RHEA:13697]
